Pinene, camphor and geraniol degradation - Roseimaritima multifibrata
KEGG pathway rml00907
Organism: Roseimaritima multifibrata (Prokaryotes > Bacteria > Planctomycetota > Roseimaritima)
The steps and any description are KEGG's general ones. This genome's genes are matched to them by orthology.
Class: Metabolism > Metabolism of terpenoids and polyketides

Reactions:
  Geraniol => Geranial. Geraniol + NADP+ <=> Geranial + NADPH + H+ (R03581, EC 1.1.1.183). Catalysed by alcohol/geraniol dehydrogenase (NADP+): ahr (FF011L_22650).
  (2E)-5-Methylhexa-2,4-dienoyl-CoA => 3-Hydroxy-5-methylhex-4-enoyl-CoA. (2E)-5-Methylhexa-2,4-dienoyl-CoA + H2O <=> 3-Hydroxy-5-methylhex-4-enoyl-CoA (R08093, EC 4.2.1.17). Catalysed by 3-hydroxyacyl-CoA dehydrogenase / enoyl-CoA hydratase / 3-hydroxybutyryl-CoA epimerase: fadJ (FF011L_41290); 3-hydroxyacyl-CoA dehydrogenase / enoyl-CoA hydratase / 3-hydroxybutyryl-CoA epimerase / enoyl-CoA isomerase: fadB (FF011L_41610).
  3-Hydroxy-5-methylhex-4-enoyl-CoA => 5-Methyl-3-oxo-4-hexenoyl-CoA. 3-Hydroxy-5-methylhex-4-enoyl-CoA + NAD+ <=> 5-Methyl-3-oxo-4-hexenoyl-CoA + NADH + H+ (R08094, EC 1.1.1.35). Catalysed by 3-hydroxyacyl-CoA dehydrogenase / enoyl-CoA hydratase / 3-hydroxybutyryl-CoA epimerase: fadJ; 3-hydroxyacyl-CoA dehydrogenase / enoyl-CoA hydratase / 3-hydroxybutyryl-CoA epimerase / enoyl-CoA isomerase: fadB.
  cis-2-Methyl-5-isopropylhexa-2,5-dienoyl-CoA => 3-Hydroxy-2,6-dimethyl-5-methylene-heptanoyl-CoA. cis-2-Methyl-5-isopropylhexa-2,5-dienoyl-CoA + H2O <=> 3-Hydroxy-2,6-dimethyl-5-methylene-heptanoyl-CoA (R06411, EC 4.2.1.17). Catalysed by 3-hydroxyacyl-CoA dehydrogenase / enoyl-CoA hydratase / 3-hydroxybutyryl-CoA epimerase: fadJ; 3-hydroxyacyl-CoA dehydrogenase / enoyl-CoA hydratase / 3-hydroxybutyryl-CoA epimerase / enoyl-CoA isomerase: fadB.
  trans-2-Methyl-5-isopropylhexa-2,5-dienoyl-CoA => 3-Hydroxy-2,6-dimethyl-5-methylene-heptanoyl-CoA. trans-2-Methyl-5-isopropylhexa-2,5-dienoyl-CoA + H2O <=> 3-Hydroxy-2,6-dimethyl-5-methylene-heptanoyl-CoA (R06412, EC 4.2.1.17). Catalysed by 3-hydroxyacyl-CoA dehydrogenase / enoyl-CoA hydratase / 3-hydroxybutyryl-CoA epimerase: fadJ; 3-hydroxyacyl-CoA dehydrogenase / enoyl-CoA hydratase / 3-hydroxybutyryl-CoA epimerase / enoyl-CoA isomerase: fadB.
  Nerol => cis-Citral. Nerol + NADP+ <=> cis-Citral + NADPH + H+ (R08083, EC 1.1.1.183). Catalysed by alcohol/geraniol dehydrogenase (NADP+): ahr.
